Urea degradation in Acidithrix ferrooxidans

Class: Nitrogen metabolism. Proteins placed by automatic annotation (unreviewed entries).

Sub-pathway: CO(2) and NH(3) from urea (urease route)
Step 1 of 1: urease (EC 3.5.1.5). Genes: ureC (AXFE_22710, A0A0D8HFY2), ureA (AXFE_22730, A0A0D8HGG8)
  urea + 2 H2O + H(+) = hydrogencarbonate + 2 NH4(+) [RHEA:20557]
